Porphyrin and chlorophyll metabolism in Flagellimonas lutaonensis
Subsystem of KBase model GCF_000963865.1, a genome-scale metabolic model of Flagellimonas lutaonensis. It holds 22 reactions and 12 genes.
The model file names no subsystems; reactions are grouped by the subsystem or pathway that their identifiers have in BiGG, VMH, KEGG or MetaCyc, so a group may be only a fragment of its pathway.

reaction | equation | compartment | EC | gene rule | PMID
rxn03384_c0: Uroporphyrinogen I carboxy-lyase | 4 H+ + UroporphyrinogenI ⇌ 4 CO2 + CoproporphyrinogenI | cytosol | 4.1.1.37 | VC82_RS07325 | -
rxn00029_c0: 5-aminolevulinate hydro-lyase (adding 5-aminolevulinate and cyclizing; porphobilinogen-forming) | 2 5-Aminolevulinate → 2 H2O + H+ + Porphobilinogen | cytosol | 4.2.1.24 | VC82_RS07300 | -
rxn00060_c0: porphobilinogen:(4-[2-carboxyethyl]-3-[carboxymethyl]pyrrol-2-yl)methyltransferase (hydrolysing) | H2O + 4 Porphobilinogen → 4 NH3 + Hydroxymethylbilane | cytosol | 2.5.1.61, 4.3.1.8 | VC82_RS07335 | -
rxn02264_c0: Hydroxymethylbilane hydro-lyase(cyclizing) | Hydroxymethylbilane → H2O + UroporphyrinogenIII | cytosol | 4.2.1.75 | - | -
rxn02288_c0: Uroporphyrinogen-III carboxy-lyase | 4 H+ + UroporphyrinogenIII ⇌ 4 CO2 + CoproporphyrinogenIII | cytosol | 4.1.1.37 | VC82_RS07325 | -
rxn04704_c0: coproporphyrinogen-III:S-adenosyl-L-methionine oxidoreductase(decarboxylating) | 2 S-Adenosyl-L-methionine + CoproporphyrinogenIII ⇌ 2 CO2 + 2 L-Methionine + ProtoporphyrinogenIX + 2 5'-Deoxyadenosine | cytosol | 1.3.98.3, 1.3.99.22 | VC82_RS09160 | -
rxn02303_c0: Coproporphyrinogen:oxygen oxidoreductase(decarboxylating) | O2 + 2 H+ + CoproporphyrinogenIII ⇌ 2 H2O + 2 CO2 + ProtoporphyrinogenIX | cytosol | 1.3.3.3 | VC82_RS07315 | -
rxn02304_c0: Protoporphyrinogen-IX:oxygen oxidoreductase | 3 O2 + 2 ProtoporphyrinogenIX → 6 H2O + 2 Protoporphyrin | cytosol | 1.3.3.4 | - | -
rxn00224_c0: protoheme ferro-lyase (protoporphyrin-forming) | Protoporphyrin + Fe2+ ⇌ Heme + 2 H+ | cytosol | 4.99.1.1 | VC82_RS07365 | -
rxn08707_c0: protoheme IX farnesyltransferase | H2O + Heme + Farnesyldiphosphate ⇌ PPi + H+ + hemeO | cytosol | 2.5.1.- | VC82_RS09645 | -
rxn01629_c0: (S)-4-Amino-5-oxopentanoate 4,5-aminomutase | 5-Aminolevulinate ⇌ L-Glutamate1-semialdehyde | cytosol | 5.4.3.8 | VC82_RS04400 | -
rxn06591_c0: L-glutamate-semialdehyde: NADP+ oxidoreductase(L-glutamyl-tRNA(Glu)-forming) | NADPH + H+ + L-Glutamyl-tRNA-Glu ⇌ NADP + L-Glutamate1-semialdehyde + tRNA-Glu | cytosol | 1.2.1.70 | VC82_RS07340 | -
rxn06937_c0: L-Glutamate:tRNA(Glu) ligase (AMP-forming) | ATP + L-Glutamate + tRNA-Glu → PPi + AMP + H+ + L-Glutamyl-tRNA-Glu | cytosol | 6.1.1.17, 6.1.1.24 | VC82_RS06600 | -
rxn00056_c0: Fe(II):oxygen oxidoreductase | O2 + 4 H+ + 4 Fe2+ ⇌ 2 H2O + 4 fe3 | cytosol | 1.16.3.1 | VC82_RS00885 and VC82_RS13700 | -
rxn02897_c0: Nicotinate-nucleotide:dimethylbenzimidazole phospho-D-ribosyltransferase | Nicotinate ribonucleotide + Dimethylbenzimidazole → H+ + Niacin + alpha-Ribazole 5'-phosphate | cytosol | 2.4.2.21 | - | -
rxn03150_c0: alpha-ribazole 5-phosphate phosphatase | H2O + alpha-Ribazole 5'-phosphate → Phosphate + alpha-Ribazole | cytosol | 3.1.3.73 | - | -
rxn03538_c0: Adenosylcobalamin 5'-phosphate synthase | alpha-Ribazole + Adenosylcobinamide-GDP → H+ + GMP + Calomide | cytosol | 2.7.8.26 | - | -
rxn05029_c0: ATP:cobinamide Cobeta-adenosyltransferase | ATP + H+ + Cobinamide → Triphosphate + Adenosyl cobinamide | cytosol | 2.5.1.17 | - | -
rxn04413_c0: rxn04413 | GTP + Adenosyl cobinamide → GDP + H+ + Adenosyl cobinamide phosphate | cytosol | 2.7.1.156 | - | -
rxn03537_c0: Adenosyl cobinamide phosphate guanyltransferase | GTP + Adenosyl cobinamide phosphate → PPi + H+ + Adenosylcobinamide-GDP | cytosol | 2.7.7.62 | - | -
rxn02774_c0: S-Adenosyl-L-methionine:uroporphyrin-III C-methyltransferase | NAD + Precorrin 2 → NADH + 2 H+ + Sirohydrochlorin | cytosol | 1.3.1.76 | - | -
rxn02056_c0: S-Adenosyl-L-methionine:uroporphyrin-III C-methyltransferase | Sirohydrochlorin + Fe2+ → 2 H+ + Siroheme | cytosol | 4.99.1.4 | - | -

Genes: VC82_RS07325, VC82_RS07335, VC82_RS06600, VC82_RS07300, VC82_RS04400, VC82_RS09160, VC82_RS09645, VC82_RS07315, VC82_RS00885, VC82_RS13700, VC82_RS07340, VC82_RS07365